MapMan bin: Chromatin organisation > epigenetic state regulation > RNA-directed DNA methylation (RdDM) pathway > RNA polymerase-V branch > DDR DNA methylation accessory complex > component *(DMS3)
Species: Solanum tuberosum
Database: MapMan bin assignment (Mercator4 v7, UniTato)
Identifier: 11.5.1.2.2.2
Parent bin: Chromatin organisation > epigenetic state regulation > RNA-directed DNA methylation (RdDM) pathway > RNA polymerase-V branch > DDR DNA methylation accessory complex

Genes assigned to this bin (3):
- Soltu.DM.03G022420
- Soltu.DM.03G022380
- Soltu.DM.06G013820
